A KEGG organism pathway
Organism: Corynebacterium bovis (Prokaryotes > Bacteria > Actinomycetota > Corynebacterium)
The steps and any description are KEGG's general ones. This genome's genes are matched to them by orthology.
Only part of this genome's gene assignments is listed here.

## Reactions
L-4-Hydroxyphenylglycine + L-Arginine + L-Serine => Nocardicin G. 5 ATP + 3 L-4-Hydroxyphenylglycine + L-Arginine + L-Serine + H2O <=> 5 AMP + 5 Diphosphate + Nocardicin G + L-4-Hydroxyphenylglycyl-L-arginine (R10880). Catalysed by MbtH protein: CBOVI_10170.
L-Aspartate => 4-Phospho-L-aspartate. ATP + L-Aspartate <=> ADP + 4-Phospho-L-aspartate (R00480, EC 2.7.2.4). Catalysed by aspartate kinase: lysC (CBOVI_01110).
Sulfate => Adenylyl sulfate. ATP + Sulfate <=> Diphosphate + Adenylyl sulfate (R00529, EC 2.7.7.4). Catalysed by sulfate adenylyltransferase subunit 1: cysNC (CBOVI_09120); sulfate adenylyltransferase subunit 2: cysD (CBOVI_09125).
Pyruvate + L-Aspartate 4-semialdehyde => (2S,4S)-4-Hydroxy-2,3,4,5-tetrahydrodipicolinate. L-Aspartate 4-semialdehyde + Pyruvate <=> (2S,4S)-4-Hydroxy-2,3,4,5-tetrahydrodipicolinate + H2O (R10147, EC 4.3.3.7). Catalysed by 4-hydroxy-tetrahydrodipicolinate synthase: dapA (CBOVI_04705).
(2S,4S)-4-Hydroxy-2,3,4,5-tetrahydrodipicolinate => 2,3,4,5-Tetrahydrodipicolinate. 2,3,4,5-Tetrahydrodipicolinate + NAD+ + H2O <=> (2S,4S)-4-Hydroxy-2,3,4,5-tetrahydrodipicolinate + NADH + H+ (R04198, EC 1.17.1.8). Catalysed by 4-hydroxy-tetrahydrodipicolinate reductase: dapB (CBOVI_04695).
(2S,4S)-4-Hydroxy-2,3,4,5-tetrahydrodipicolinate => 2,3,4,5-Tetrahydrodipicolinate. 2,3,4,5-Tetrahydrodipicolinate + NADP+ + H2O <=> (2S,4S)-4-Hydroxy-2,3,4,5-tetrahydrodipicolinate + NADPH + H+ (R04199, EC 1.17.1.8). Catalysed by 4-hydroxy-tetrahydrodipicolinate reductase: dapB.

## Other genes on the map
asd (CBOVI_01115): Aspartate-semialdehyde dehydrogenase [K00133; EC 1.2.1.11]

Name of this pathway: Monobactam biosynthesis - Corynebacterium bovis
KEGG pathway cbov00261
Class: Metabolism > Biosynthesis of other secondary metabolites

Monobactams are beta-lactam antibiotics containing a monocyclic beta-lactam nucleus, which is structurally different from penicillin and cephalosporin core structures with another fused ring. This diagram shows biosynthesis of nocardicin A, a naturally occurring monobactam, via the pentapeptide formed by condensation of L-4-hydroxyphenylglycine (L-pHPG), L-arginine and L-serine. Other naturally occurring monobactams are also shown but the biosynthetic pathway is not yet fully characterized. Sulfazecin and other 3-aminomonobactamic acid derivatives are derived from serine or threonine, and tabtoxinine-beta-lactam is a phytotoxin. Aztreonam, a synthetic monobactam originally isolated as SQ 26,180 from Chromobacterium violaceum, is the first clinically used monobactam.
